A KEGG organism pathway
Organism: Streptomyces prasinus (Prokaryotes > Bacteria > Actinomycetota > Streptomyces)
Derived from the reference map by orthology, which does not show that the pathway is active here.

Reactions
- Propanoyl-CoA <=> Propenoyl-CoA. Propanoyl-CoA + Oxygen <=> Propenoyl-CoA + Hydrogen peroxide (R12356, EC 1.3.3.6). Catalysed by acyl-CoA oxidase: CP972_01780, CP972_05115.
- Propenoyl-CoA <=> 3-Hydroxypropionyl-CoA. 3-Hydroxypropionyl-CoA <=> Propenoyl-CoA + H2O (R03045, EC 4.2.1.17). Catalysed by enoyl-CoA hydratase: CP972_24760; 3-hydroxyacyl-CoA dehydrogenase / enoyl-CoA hydratase / 3-hydroxybutyryl-CoA epimerase: CP972_30840.
- 3-Oxopropanoate => Acetyl-CoA. 3-Oxopropanoate + CoA + NAD+ <=> Acetyl-CoA + CO2 + NADH + H+ (R00705, EC 1.2.1.18, 1.2.1.27). Catalysed by malonate-semialdehyde dehydrogenase (acetylating) / methylmalonate-semialdehyde dehydrogenase: mmsA (CP972_31150).
- 3-Oxopropanoate => Acetyl-CoA. 3-Oxopropanoate + CoA + NADP+ <=> Acetyl-CoA + CO2 + NADPH + H+ (R00706, EC 1.2.1.18). Catalysed by malonate-semialdehyde dehydrogenase (acetylating) / methylmalonate-semialdehyde dehydrogenase: mmsA.
- beta-Alanine <=> 3-Oxopropanoate. beta-Alanine + 2-Oxoglutarate <=> 3-Oxopropanoate + L-Glutamate (R00908, EC 2.6.1.19, 2.6.1.55). Catalysed by 4-aminobutyrate aminotransferase: CP972_29410; 4-aminobutyrate aminotransferase / (S)-3-amino-2-methylpropionate transaminase / 5-aminovalerate transaminase: gabT (CP972_25650); taurine---2-oxoglutarate transaminase: CP972_19400.
- beta-Alanine => Pantothenate. ATP + (R)-Pantoate + beta-Alanine <=> AMP + Diphosphate + Pantothenate (R02473, EC 6.3.2.1). Catalysed by pantoate--beta-alanine ligase: CP972_20135.
- L-Aspartate => beta-Alanine. L-Aspartate <=> beta-Alanine + CO2 (R00489, EC 4.1.1.11, 4.1.1.15). Catalysed by aspartate 1-decarboxylase: CP972_31830; glutamate decarboxylase: CP972_19990.
- 5,6-Dihydrouracil <=> 3-Ureidopropionate. 5,6-Dihydrouracil + H2O <=> 3-Ureidopropionate (R02269, EC 3.5.2.2). Catalysed by dihydropyrimidinase: hydA (CP972_29415).
- 3-Ureidopropionate <=> beta-Alanine. 3-Ureidopropionate + H2O <=> beta-Alanine + CO2 + Ammonia (R00905, EC 3.5.1.6). Catalysed by beta-ureidopropionase: CP972_29405; beta-ureidopropionase / N-carbamoyl-L-amino-acid hydrolase: CP972_14700.
- 3-Aminopropanal => beta-Alanine. 3-Aminopropanal + NAD+ + H2O <=> beta-Alanine + NADH + H+ (R00904, EC 1.2.1.3). Catalysed by aldehyde dehydrogenase (NAD+): CP972_07640, CP972_19965, CP972_22400, CP972_29110.
- 4-Aminobutyraldehyde => 4-Aminobutanoate. 4-Aminobutyraldehyde + NAD+ + H2O <=> 4-Aminobutanoate + NADH + H+ (R02549, EC 1.2.1.3). Catalysed by aldehyde dehydrogenase (NAD+): CP972_07640, CP972_19965, CP972_22400, CP972_29110.

This pathway is beta-Alanine metabolism - Streptomyces prasinus.
KEGG pathway spra00410
Class: Metabolism > Metabolism of other amino acids
